Phenylalanine, tyrosine and tryptophan biosynthesis in Methanothermobacter marburgensis str. Marburg
Subsystem of KBase model GCF_000145295.1, a genome-scale metabolic model of Methanothermobacter marburgensis str. Marburg. It holds 19 reactions and 17 genes.
The model file names no subsystems; reactions are grouped by the subsystem or pathway that their identifiers have in BiGG, VMH, KEGG or MetaCyc, so a group may be only a fragment of its pathway.

1. ATP:shikimate 3-phosphotransferase, EC 2.7.1.71
   ATP + Shikimate <-> ADP + H+ + 3-phosphoshikimate  (cytosol)
   Genes: MTBMA_RS05860

2. Phosphoenolpyruvate:3-phosphoshikimate 5-O-(1-carboxyvinyl)-transferase, EC 2.5.1.19
   Phosphoenolpyruvate + 3-phosphoshikimate <-> Phosphate + 5-O--1-Carboxyvinyl-3-phosphoshikimate  (cytosol)
   Genes: aroA

3. 5-O-(1-Carboxyvinyl)-3-phosphoshikimate phosphate-lyase (chorismate-forming), EC 4.2.3.5
   5-O--1-Carboxyvinyl-3-phosphoshikimate -> Phosphate + Chorismate  (cytosol)
   Genes: aroC

4. Chorismate pyruvate-lyase (amino-accepting), EC 4.1.3.27
   L-Glutamine + Chorismate -> Pyruvate + L-Glutamate + H+ + Anthranilate  (cytosol)
   Genes: MTBMA_RS01155 and trpE

5. N-(5-Phospho-D-ribosyl)anthranilate:pyrophosphate phosphoribosyl-transferase, EC 2.4.2.18
   Anthranilate + PRPP -> PPi + H+ + N-5-phosphoribosyl-anthranilate  (cytosol)
   Genes: trpD

6. N-(5-Phospho-beta-D-ribosyl)anthranilate ketol-isomerase, EC 5.3.1.24
   N-5-phosphoribosyl-anthranilate <-> 1-(2-carboxyphenylamino)-1-deoxyribulose 5-phosphate  (cytosol)
   Genes: MTBMA_RS01165

7. 1-(2-Carboxyphenylamino)-1-deoxy-D-ribulose-5-phosphate carboxy-lyase(cyclizing), EC 4.1.1.48
   H+ + 1-(2-carboxyphenylamino)-1-deoxyribulose 5-phosphate -> H2O + CO2 + Indoleglycerol phosphate  (cytosol)
   Genes: MTBMA_RS01160

8. (1S,2R)-1-C-(indol-3-yl)glycerol 3-phosphate D-glyceraldehyde-3-phosphate-lyase, EC 4.1.2.8, 4.2.1.20
   Indoleglycerol phosphate <-> Glyceraldehyde3-phosphate + indol  (cytosol)
   Genes: trpA and trpB

9. L-serine hydro-lyase (adding indole; L-tryptophan-forming), EC 4.2.1.122, 4.2.1.20
   L-Serine + indol -> H2O + L-Tryptophan  (cytosol)
   Genes: trpA and trpB

10. chorismate pyruvate-lyase (amino-accepting; anthranilate-forming), EC 4.1.3.27
   NH3 + Chorismate -> H2O + Pyruvate + H+ + Anthranilate  (cytosol)
   Genes: MTBMA_RS01155 and trpE

11. Chorismate pyruvatemutase, EC 5.4.99.5
   Chorismate -> Prephenate  (cytosol)

12. Prephenate:NAD+ oxidoreductase(decarboxylating), EC 1.3.1.12
   NAD + Prephenate -> NADH + CO2 + p-hydroxyphenylpyruvate  (cytosol)
   Genes: MTBMA_RS01100

13. Prephenate:NADP+ oxidoreductase(decarboxylating), EC 1.3.1.13
   NADP + Prephenate -> NADPH + CO2 + p-hydroxyphenylpyruvate  (cytosol)
   Genes: MTBMA_RS01100

14. prephenate hydro-lyase (decarboxylating; phenylpyruvate-forming), EC 4.2.1.51, 4.2.1.91
   H+ + Prephenate -> H2O + CO2 + Phenylpyruvate  (cytosol)
   Genes: pheA

15. L-arogenate:2-oxoglutarate aminotransferase, EC 2.6.1.57, 2.6.1.78
   Oxaloacetate + Pretyrosine <-> L-Aspartate + Prephenate  (cytosol)
   Genes: MTBMA_RS02285 or hisC

16. Shikimate:NADP+ 3-oxidoreductase, EC 1.1.1.25, 1.1.1.282
   NADP + Shikimate <-> NADPH + H+ + 3-Dehydroshikimate  (cytosol)
   Genes: MTBMA_RS03405

17. Phosphoenolpyruvate:D-erythrose-4-phosphate C-(1-carboxyvinyl)transferase (phosphate hydrolysing, 2-carboxy-2-oxoethyl-forming), EC 2.5.1.54, 4.1.2.15
   H2O + Phosphoenolpyruvate + D-Erythrose4-phosphate -> Phosphate + DAHP  (cytosol)

18. 2-Dehydro-3-deoxy-D-arabino-heptonate 7-phosphate phosphate-lyase (cyclyzing), EC 4.2.3.4
   DAHP -> Phosphate + 5-Dehydroquinate  (cytosol)
   Genes: MTBMA_RS04705

19. 3-Dehydroquinate hydro-lyase, EC 4.2.1.10
   5-Dehydroquinate -> H2O + 3-Dehydroshikimate  (cytosol)
   Genes: aroD

Genes: trpA, trpB, MTBMA_RS05860, MTBMA_RS01100, MTBMA_RS04705, MTBMA_RS01155, trpE, MTBMA_RS03405, pheA, aroC, MTBMA_RS02285, hisC, MTBMA_RS01165, trpD, aroA, aroD, MTBMA_RS01160